# Multi-process regulation > circadian clock system > evening element regulation

Organism: Davidia involucrata
Source: MapMan bin assignment (PLAZA 5.0)

Multi-process regulation > circadian clock system > evening element regulation > transcriptional co-activator (LNK) (4):
Dinv24197 Dinv09256 Dinv09038 Dinv32037

Multi-process regulation > circadian clock system > evening element regulation > clock factor (REVEILLE) (5):
- Dinv28384
- Dinv32514
- Dinv35258
- Dinv35701
- Dinv43857

Multi-process regulation > circadian clock system > evening element regulation > Evening Complex (EC) (11):
- Dinv17037
- Dinv23417
- Dinv25574
- Dinv27956
- Dinv27957
- Dinv28641
- Dinv30408
- Dinv34273
- Dinv38742
- Dinv42983
- Dinv43116

Identifier: 27.1.6
Parent bin: Multi-process regulation > circadian clock system
Child terms with annotated genes: Multi-process regulation > circadian clock system > evening element regulation > transcriptional co-activator (LNK) (4); Multi-process regulation > circadian clock system > evening element regulation > clock factor (REVEILLE) (5); Multi-process regulation > circadian clock system > evening element regulation > Evening Complex (EC) (11)
